Organism: Azomonas agilis. Proteins placed by automatic annotation (unreviewed entries).

Sub-pathway: GDP-alpha-D-mannose from alpha-D-mannose 1-phosphate (GTP route)
Step 1 of 1: mannose-1-phosphate guanylyltransferase (EC 2.7.7.13); mannose-6-phosphate isomerase (EC 5.3.1.8). Genes: LX59_02618 (A0A562HZL8)
  alpha-D-mannose 1-phosphate + GTP + H(+) = GDP-alpha-D-mannose + diphosphate [RHEA:15229]
  D-mannose 6-phosphate = D-fructose 6-phosphate [RHEA:12356]

Pathway: GDP-alpha-D-mannose biosynthesis (nucleotide-sugar biosynthesis) in Azomonas agilis.
